Lipoprotein biosynthesis (signal peptide cleavage) in Natranaerovirga hydrolytica

Class: Protein modification. Proteins placed by automatic annotation (unreviewed entries).

Other members. Genes: lspA (EDC19_0525, A0A4R1MXV4)
